# Butanoate metabolism - Sphingomonas nostoxanthinifaciens
KEGG pathway snos00650
Organism: Sphingomonas nostoxanthinifaciens (Prokaryotes > Bacteria > Alphaproteobacteria > Sphingomonas)
The steps and any description are KEGG's general ones. This genome's genes are matched to them by orthology.
Only part of this genome's gene assignments is listed here.
Class: Metabolism > Carbohydrate metabolism

Reactions
- Acetyl-CoA <=> Acetoacetyl-CoA. 2 Acetyl-CoA <=> CoA + Acetoacetyl-CoA (R00238, EC 2.3.1.9). Catalysed by acetyl-CoA C-acetyltransferase: K8P63_13605, K8P63_15680.
- Succinate semialdehyde => Succinate. Succinate semialdehyde + NAD+ + H2O <=> Succinate + NADH + H+ (R00713, EC 1.2.1.16). Catalysed by succinate-semialdehyde dehydrogenase / glutarate-semialdehyde dehydrogenase: K8P63_03360, K8P63_11775.
- Succinate semialdehyde => Succinate. Succinate semialdehyde + NADP+ + H2O <=> Succinate + NADPH + H+ (R00714, EC 1.2.1.16, 1.2.1.79). Catalysed by succinate-semialdehyde dehydrogenase / glutarate-semialdehyde dehydrogenase: K8P63_03360, K8P63_11775.
- Succinate <=> Fumarate. Quinone + Succinate <=> Hydroquinone + Fumarate (R02164, EC 1.3.5.1). Catalysed by succinate dehydrogenase flavoprotein subunit: sdhA (K8P63_07610); succinate dehydrogenase iron-sulfur subunit: K8P63_07620; succinate dehydrogenase cytochrome b subunit: sdhC (K8P63_07600); succinate dehydrogenase membrane anchor subunit: sdhD (K8P63_07605).
- Pyruvate => (S)-2-Acetolactate. (S)-2-Acetolactate + CO2 <=> 2 Pyruvate (R00226, EC 2.2.1.6). Catalysed by acetolactate synthase I/II/III large subunit: ilvB (K8P63_01065); acetolactate synthase I/III small subunit: ilvN (K8P63_01060).
- Crotonoyl-CoA <=> (S)-3-Hydroxybutanoyl-CoA. (S)-3-Hydroxybutanoyl-CoA <=> Crotonoyl-CoA + H2O (R03026, EC 4.2.1.17). Catalysed by enoyl-CoA hydratase: K8P63_13275.
- (S)-3-Hydroxybutanoyl-CoA <=> Acetoacetyl-CoA. (S)-3-Hydroxybutanoyl-CoA + NADP+ <=> Acetoacetyl-CoA + NADPH + H+ (R01976, EC 1.1.1.157). Catalysed by 3-hydroxybutyryl-CoA dehydrogenase: K8P63_09430.
- (R)-3-Hydroxybutanoyl-CoA <=> Acetoacetyl-CoA. (R)-3-Hydroxybutanoyl-CoA + NADP+ <=> Acetoacetyl-CoA + NADPH + H+ (R01977, EC 1.1.1.36). Catalysed by acetoacetyl-CoA reductase: phbB (K8P63_17650).
- Poly-beta-hydroxybutyrate <=> (R)-3-((R)-3-Hydroxybutanoyloxy)butanoate. Poly-beta-hydroxybutyrate + H2O <=> Poly[(R)-3-hydroxybutanoate]x + (R)-3-((R)-3-Hydroxybutanoyloxy)butanoate (R05118, EC 3.1.1.75). Catalysed by poly(3-hydroxybutyrate) depolymerase: phaZ (K8P63_20420).
- Succinyl-CoA <=> Succinate. Succinyl-CoA + Acetate <=> Acetyl-CoA + Succinate (R10343, EC 2.8.3.18). Catalysed by succinyl-CoA:acetate CoA-transferase: K8P63_11755.
